# Vitamin B6 metabolism - Paenibacillus lycopersici
KEGG pathway plyc00750
Organism: Paenibacillus lycopersici (Prokaryotes > Bacteria > Bacilli > Paenibacillus)
The steps and any description are KEGG's general ones. This genome's genes are matched to them by orthology.
Class: Metabolism > Metabolism of cofactors and vitamins

Reactions
  2-Oxo-3-hydroxy-4-phosphobutanoate <=> O-Phospho-4-hydroxy-L-threonine. O-Phospho-4-hydroxy-L-threonine + 2-Oxoglutarate <=> 2-Oxo-3-hydroxy-4-phosphobutanoate + L-Glutamate (R05085, EC 2.6.1.52). Catalysed by phosphoserine aminotransferase: serC (GXP70_09065), serC (GXP70_16520).
  D-Ribose 5-phosphate + D-Glyceraldehyde 3-phosphate + L-Glutamine => Pyridoxal phosphate. D-Ribose 5-phosphate + D-Glyceraldehyde 3-phosphate + L-Glutamine <=> Pyridoxal phosphate + L-Glutamate + 3 H2O + Orthophosphate (R10089, EC 4.3.3.6). Catalysed by pyridoxal 5'-phosphate synthase pdxS subunit: pdxS (GXP70_01225); pyridoxal 5'-phosphate synthase pdxT subunit: pdxT (GXP70_01230).
  O-Phospho-4-hydroxy-L-threonine => 4-Hydroxy-L-threonine. O-Phospho-4-hydroxy-L-threonine + H2O <=> 4-Hydroxy-L-threonine + Orthophosphate (R05086, EC 4.2.3.1). Catalysed by threonine synthase: thrC (GXP70_13120), GXP70_24400.
  Pyridoxine <=> Pyridoxal. Pyridoxine + NADP+ <=> Pyridoxal + NADPH + H+ (R01708, EC 1.1.1.65). Catalysed by pyridoxine 4-dehydrogenase: GXP70_07770.

Modules complete in this genome
  Pyridoxal phosphate biosynthesis, R5P + glyceraldehyde-3P + glutamine => pyridoxal-P (M00916)
